Organism: Nocardiopsis gilva YIM 90087. Proteins placed by automatic annotation (unreviewed entries).

Member: phosphate acyltransferase (EC 2.3.1.274). Genes: plsX (CDO52_05375, A0A223SDH6)
  a fatty acyl-[ACP] + phosphate = an acyl phosphate + holo-[ACP] [RHEA:42292]
Other members. Genes: pgsA (CDO52_20675, A0A223S9R8)

Pathway: phospholipid metabolism (lipid metabolism) in Nocardiopsis gilva YIM 90087.
